# Selenocompound metabolism - Streptomyces cadmiisoli
KEGG pathway scad00450
Organism: Streptomyces cadmiisoli (Prokaryotes > Bacteria > Actinomycetota > Streptomyces)
Derived from the reference map by orthology, which does not show that the pathway is active here.
Class: Metabolism > Metabolism of other amino acids

[Reactions]
- L-Selenocysteine => L-Alanine + Hydrogen selenide. L-Selenocysteine + Reduced acceptor <=> Hydrogen selenide + L-Alanine + Acceptor (R03599, EC 4.4.1.16). Catalysed by cysteine desulfurase / selenocysteine lyase: DN051_28950.
- Selenate => Adenylyl selenate. ATP + Selenate <=> Diphosphate + Adenylyl selenate (R04929, EC 2.7.7.4). Catalysed by sulfate adenylyltransferase subunit 1: DN051_10420; sulfate adenylyltransferase subunit 2: DN051_10415.
- Se-Methyl-L-selenocysteine => Methaneselenol. Se-Methyl-L-selenocysteine + H2O <=> Pyruvate + Ammonia + Methaneselenol (R09366, EC 4.4.1.1). Catalysed by cystathionine gamma-lyase: DN051_19995.
- L-Selenocysteine => L-Selenocystathionine. O-Phosphorylhomoserine + L-Selenocysteine <=> L-Selenocystathionine + Orthophosphate (R04944, EC 2.5.1.48). Catalysed by cystathionine gamma-synthase: DN051_15470.
- L-Selenocystathionine => Selenohomocysteine. L-Selenocystathionine + H2O <=> Selenohomocysteine + Ammonia + Pyruvate (R04941, EC 4.4.1.13). Catalysed by cysteine-S-conjugate beta-lyase: DN051_05795.
- Selenohomocysteine => L-Selenomethionine. Selenohomocysteine + 5-Methyltetrahydropteroyltri-L-glutamate <=> L-Selenomethionine + Tetrahydropteroyltri-L-glutamate (R09365, EC 2.1.1.13, 2.1.1.14). Catalysed by 5-methyltetrahydrofolate--homocysteine methyltransferase: metH (DN051_30355); 5-methyltetrahydropteroyltriglutamate--homocysteine methyltransferase: DN051_11135.
- L-Selenomethionine => Methaneselenol. L-Selenomethionine + H2O <=> Methaneselenol + Ammonia + 2-Oxobutanoate (R04770, EC 4.4.1.1, 4.4.1.11). Catalysed by cystathionine gamma-lyase: DN051_19995; methionine-gamma-lyase: DN051_32590.
- L-Selenomethionine => Selenomethionyl-tRNA(Met). ATP + L-Selenomethionine + tRNA(Met) <=> AMP + Diphosphate + Selenomethionyl-tRNA(Met) (R04773, EC 6.1.1.10). Catalysed by methionyl-tRNA synthetase: DN051_19330.
- L-Selenocysteine => L-Selenocystathionine. O-Succinyl-L-homoserine + L-Selenocysteine <=> L-Selenocystathionine + Succinate (R04946, EC 2.5.1.48). Catalysed by cystathionine gamma-synthase: DN051_15470.
- Selenite => Hydrogen selenide. Hydrogen selenide + 3 NADP+ + 3 H2O <=> Selenite + 3 NADPH + 5 H+ (R03596, EC 1.8.1.9). Catalysed by thioredoxin reductase (NADPH): DN051_03675, trxB (DN051_04630), trxB (DN051_19840), DN051_34685.
- Methylselenic acid => Methaneselenol. 2 NADPH + 2 H+ + Methylselenic acid <=> 2 NADP+ + 2 H2O + Methaneselenol (R09372, EC 1.8.1.9). Catalysed by thioredoxin reductase (NADPH): DN051_03675, trxB, DN051_34685.
